# Propanoate metabolism - Acinetobacter junii
KEGG pathway ajn00640
Organism: Acinetobacter junii (Prokaryotes > Bacteria > other Gammaproteobacteria > Acinetobacter)
Projected from a reference pathway through KEGG orthologs, so not all of it need apply to this organism.
Only part of this genome's gene assignments is listed here.
Class: Metabolism > Carbohydrate metabolism

## Reactions
* Propenoyl-CoA <=> 3-Hydroxypropionyl-CoA. 3-Hydroxypropionyl-CoA <=> Propenoyl-CoA + H2O (R03045, EC 4.2.1.17). Catalysed by 3-hydroxyacyl-CoA dehydrogenase / enoyl-CoA hydratase / 3-hydroxybutyryl-CoA epimerase: BVL33_14410; 3-hydroxyacyl-CoA dehydrogenase / enoyl-CoA hydratase / 3-hydroxybutyryl-CoA epimerase / enoyl-CoA isomerase: BVL33_15885.
* Propanoyl-CoA => (S)-Methylmalonyl-CoA. ATP + Propanoyl-CoA + HCO3- <=> ADP + Orthophosphate + (S)-Methylmalonyl-CoA (R01859, EC 6.4.1.3). Catalysed by acetyl-CoA/propionyl-CoA/long-chain acyl-CoA carboxylase, biotin carboxylase, biotin carboxyl carrier protein: BVL33_08390.
* 2-Methyl-trans-aconitate <=> (Z)-But-2-ene-1,2,3-tricarboxylate (R11264, EC 5.3.3.-). Catalysed by 2-methylaconitate isomerase: BVL33_13915.
* (Z)-But-2-ene-1,2,3-tricarboxylate <=> (2S,3R)-3-Hydroxybutane-1,2,3-tricarboxylate. (2S,3R)-3-Hydroxybutane-1,2,3-tricarboxylate <=> (Z)-But-2-ene-1,2,3-tricarboxylate + H2O (R04425, EC 4.2.1.99). Catalysed by aconitate hydratase 2 / 2-methylisocitrate dehydratase: BVL33_10890.
* (2S,3R)-3-Hydroxybutane-1,2,3-tricarboxylate <=> Succinate. (2S,3R)-3-Hydroxybutane-1,2,3-tricarboxylate <=> Pyruvate + Succinate (R00409, EC 4.1.3.30). Catalysed by isocitrate/methylisocitrate lyase: BVL33_07270.
* Propanoyl-CoA <=> Propionyladenylate. Propionyladenylate + CoA <=> AMP + Propanoyl-CoA (R00926, EC 6.2.1.1). Catalysed by acetyl-CoA synthetase: BVL33_02290.
* Propionyladenylate <=> Propanoate. ATP + Propanoate <=> Diphosphate + Propionyladenylate (R01354, EC 6.2.1.1). Catalysed by acetyl-CoA synthetase: BVL33_02290.
* Propanoyl phosphate <=> Propanoyl-CoA. Propanoyl-CoA + Orthophosphate <=> Propanoyl phosphate + CoA (R00921, EC 2.3.1.8). Catalysed by phosphate acetyltransferase: BVL33_03790.
* Enzyme N6-(dihydrolipoyl)lysine => Enzyme N6-(lipoyl)lysine. Enzyme N6-(dihydrolipoyl)lysine + NAD+ <=> Enzyme N6-(lipoyl)lysine + NADH + H+ (R07618, EC 1.8.1.4). Catalysed by dihydrolipoyl dehydrogenase: BVL33_13570.
* Propanoate <=> Propanoyl phosphate. ATP + Propanoate <=> ADP + Propanoyl phosphate (R01353, EC 2.7.2.1). Catalysed by acetate kinase: BVL33_03795.
* beta-Alanine <=> 3-Oxopropanoate. beta-Alanine + 2-Oxoglutarate <=> 3-Oxopropanoate + L-Glutamate (R00908, EC 2.6.1.19). Catalysed by 4-aminobutyrate aminotransferase: BVL33_02410.
* Acetyl-CoA => Malonyl-CoA. ATP + Acetyl-CoA + HCO3- <=> ADP + Orthophosphate + Malonyl-CoA (R00742, EC 6.4.1.2). Catalysed by acetyl-CoA carboxylase, biotin carboxylase subunit: BVL33_09105; acetyl-CoA carboxylase carboxyl transferase subunit alpha: BVL33_04810; acetyl-CoA carboxylase carboxyl transferase subunit beta: BVL33_14500; acetyl-CoA carboxylase biotin carboxyl carrier protein: BVL33_09110; acetyl-CoA/propionyl-CoA/long-chain acyl-CoA carboxylase, biotin carboxylase, biotin carboxyl carrier protein: BVL33_08390.
* Succinate <=> Succinyl-CoA. ATP + Succinate + CoA <=> ADP + Orthophosphate + Succinyl-CoA (R00405, EC 6.2.1.5). Catalysed by succinyl-CoA synthetase alpha subunit: BVL33_13560; succinyl-CoA synthetase beta subunit: BVL33_13565.

## Modules complete in this genome
* Methylcitrate cycle (M00982)
